Organism: Rattus norvegicus

Inferred computationally, by protein orthology, from the curated human pathway; names of forms and residue numbers follow that pathway's proteins.

Steps in order:

Step 1: Cross-linking of FCGRIIA with IgG-coated Ag
Fcgr2 (Fcgr2b) + Antigen:IgG => IgG-Ag:FCGRIIA
Compartment: plasma membrane
Where:
  Antigen:IgG = complex of Antigen, IgG
  IgG = complex of 2 IgG Heavy Chain, 2 Ig Antibody Light Chain
  IgG Heavy Chain = complex of IgG C region, Ig Heavy Chain V Region
  IgG C region = any of Homologues of IGHG1, Homologues of IGHG3
  Homologues of IGHG1 = any of P20759(1-399), P20762(1-399)
  Homologues of IGHG3 = any of P20759(1-446), P20762(1-446)
  Ig Heavy Chain V Region = any of Homologues of IgH heavy chain V-III region VH26 precursor, Homologues of Ig heavy chain V-I region EU, Homologues of IGHV1-2, M0RBD5, Homologues of Ig heavy chain V-II region NEWM, Homologues of Ig heavy chain V-II region OU, Homologues of Ig heavy chain V-III region BRO, Homologues of Ig heavy chain V-III region DOB, Homologues of Ig heavy chain V-II region ARH-77
  Homologues of IgH heavy chain V-III region VH26 precursor = any of ENSRNOG00000063707 homologue A0A8I5Y662, ENSRNOG00000064481 homologue A0A8I5Y9S1, ENSRNOG00000067603 homologue A0A8I6A6C3, ENSRNOG00000062915 homologue A0A8I6A938, IgH  heavy chain V-III region VH26 precursor homologue A0A8I6AD89, IgH  heavy chain V-III region VH26 precursor homologue A0A8I6AEB7, ENSRNOG00000063148 homologue A0A8I6AEV5, ENSRNOG00000066971 homologue A0A8I6AH36, ENSRNOG00000062682 homologue A0A8I6AKK2, IgH  heavy chain V-III region VH26 precursor homologue A0A8I6AM09, IgH  heavy chain V-III region VH26 precursor homologue A0A8I6AP25, ENSRNOG00000062976 homologue F1LYU3
  Homologues of Ig heavy chain V-I region EU = any of A0A8I5Y4D3, A0A8I5Y817, A0A8I5Y846, A0A8I5YB87, Ighl12, ENSRNOG00000064886 (Ighl12), ENSRNOG00000063549 (Ighv-ps3), A0A8I6A6W7, ENSRNOG00000062685, ENSRNOG00000062820, A0A8I6ADW6, ENSRNOG00000070415, A0A8I6AHX6, A0A8I6AI27, A0A8I6AIU4, A0A8I6AJQ0, ENSRNOG00000063713 homologue A0A8I6AKH5, A0A8I6ANR9, ENSRNOG00000064490 (LOC120093169), A0A8I6AUX9, A0A8I6G2R9, A0A8I6GB19, A0A8I6GB78, A0A8I6GB90, D3ZC54, D3ZCD6, D3ZWD9, F1LYM5, M0R692, M0RE02
  Homologues of IGHV1-2 = any of IGHV1-2, Ighl12, IGHV1-2 (Ighl12), IGHV1-2 (Ighv-ps3), IGHV1-2 (ENSRNOG00000062685), IGHV1-2 (ENSRNOG00000062820), IGHV1-2 (ENSRNOG00000070415), IGHV1-2 (LOC120093169), IGHV1-2 homologue D3ZC54, IGHV1-2 homologue D3ZCD6, IGHV1-2 homologue D3ZWD9, IGHV1-2 homologue F1LYM5, IGHV1-2 homologue M0R692, IGHV1-2 homologue M0RE02
  Homologues of Ig heavy chain V-II region NEWM = any of ENSRNOG00000069940, ENSRNOG00000063341, AABR07065781.1, AABR07065812.2
  Homologues of Ig heavy chain V-II region OU = any of AABR07065813.1, A0A0G2K980, ENSRNOG00000066926, ENSRNOG00000065191 (Ighl4), ENSRNOG00000065690, ENSRNOG00000067643, ENSRNOG00000070832 homologue A0A8I6GE36, D3ZMY4, M0RBD5
  Homologues of Ig heavy chain V-III region BRO = any of ENSRNOG00000063707 homologue A0A8I5Y662, ENSRNOG00000064481 homologue A0A8I5Y9S1, ENSRNOG00000067603 homologue A0A8I6A6C3, ENSRNOG00000062915 homologue A0A8I6A938, A0A8I6AD89, A0A8I6AEB7, ENSRNOG00000063148 homologue A0A8I6AEV5, ENSRNOG00000066971 homologue A0A8I6AH36, ENSRNOG00000062682 homologue A0A8I6AKK2, A0A8I6AM09, A0A8I6AP25, ENSRNOG00000062976 homologue F1LYU3
  Homologues of Ig heavy chain V-III region DOB = any of A0A8I6A583, A0A8I6A8M8, A0A8I6ALW9, ENSRNOG00000067897 homologue A0A8I6GIW0, ENSRNOG00000065283 homologue M0R7Q2, M0RCL7
  Homologues of Ig heavy chain V-II region ARH-77 = any of ENSRNOG00000069940, ENSRNOG00000063341, AABR07065781.1, AABR07065812.2
  Ig Antibody Light Chain = any of Immunoglobulin Kappa Light Chain, Immunoglobulin Lambda Light Chain
  Immunoglobulin Kappa Light Chain = complex of Ig Kappa Light Chain V Region, Homologues of IGKC
  Ig Kappa Light Chain V Region = any of IGKV4-1(21-?) homologue A0A8I6G8Z3, ENSRNOG00000070159, Homologues of IGKVA18(21-?), ENSRNOG00000064041, Homologues of Ig kappa chain V-I region AG, Homologues of Ig kappa chain V-I region BAN, A0A8I5ZQ09, Ig kappa chain V-I region Daudi homologue A0A8I5ZQ09, ENSRNOG00000064085, Ig kappa chain V-II region RPMI 6410 homologue A0A8I6AJ98, Igkvl13, Homologues of IGHV1-2, Homologues of IGKV2D-30
  Homologues of IGKVA18(21-?) = any of ENSRNOG00000066406 homologue A0A8I6AI41, ENSRNOG00000070812 homologue A0A8I6GHG7
  Homologues of Ig kappa chain V-I region AG = any of ENSRNOG00000069193 homologue A0A8I5ZN60, A0A8I6AA60
  Homologues of Ig kappa chain V-I region BAN = any of ENSRNOG00000066904 homologue A0A8I5Y735, A0A8I5Y7P7, A0A8I5ZMM5, ENSRNOG00000069193 homologue A0A8I5ZN60, A0A8I5ZNF0, A0A8I6A2E5, A0A8I6AA60, A0A8I6ACJ3, A0A8I6AFL1, ENSRNOG00000066072 (LOC108349283), A0A8I6AHX0, A0A8I6ANN1, ENSRNOG00000070810, D3ZPL2
  Homologues of IGKV2D-30 = any of A0A0G2JY98, A0A0G2K9Z5, A0A8I5Y9R1, A0A8I5ZTK7, ENSRNOG00000070192, ENSRNOG00000068499, ENSRNOG00000067679, A0A8I6AJ98, IGKV2D-30, ENSRNOG00000065564 homologue D3ZE08, IGKV2D-30 homologue F1LYF1, ENSRNOG00000066431 homologue M0RDZ5
  Homologues of IGKC = any of Iglc1(1-107), Igll1(1-107)
  Immunoglobulin Lambda Light Chain = complex of Ig Lambda Light Chain V Region, Homologues of IGLC1
  Ig Lambda Light Chain V Region = any of Homologues of Ig lambda chain V-IV region Bau, A0A8I6G5H1, A0A8I6A9W1
  Homologues of Ig lambda chain V-IV region Bau = any of AABR07034736.1 homologue A0A0G2JZS9, A0A8I5ZWR1, A0A8I6AAX0, A0A8I6B265, A0A8I6G5H1
  Homologues of IGLC1 = any of IGLC1, Igll1(1-106)
  IgG-Ag:FCGRIIA = complex of Fcgr2 (Fcgr2b), Antigen:IgG
Evidence (PubMed): 19494328, 11741917, 12077245, 11298323, 7521687, 7718892, 2529342
Next: step 3

Step 2: Cross-linking of FCGRIA with IgG-coated Ag
FCGRIA:CD3G homodimer + Antigen:IgG => IgG-Ag:FCGRIA:CD3G homodimer
Compartment: plasma membrane
Where:
  FCGRIA:CD3G homodimer = complex of FCGR1A, CD3G homodimer
  CD3G homodimer = complex of 2 CD3G
  IgG-Ag:FCGRIA:CD3G homodimer = complex of FCGRIA:CD3G homodimer, Antigen:IgG
Evidence (PubMed): 8415618, 2974947, 8327478, 12077245, 8541526, 8611682, 7512959, 7516890
Next: step 3

Step 3: Sequestering and phosphorylation Fc gamma receptors in the lipid rafts
2 ATP [cytosol] + clustered IgG-Ag:FCGRs [plasma membrane] => clustered IgG-Ag:p-FCGRs [plasma membrane] + 2 ADP [cytosol]
Enzyme or catalyst: Src family kinases (SFKs) [cytosol], protein tyrosine kinase activity (EC 2.7.10.2)
Where:
  clustered IgG-Ag:FCGRs = complex of FCGRs, Antigen:IgG
  FCGRs = any of Fcgr2 (Fcgr2b), FCGRIA:CD3G homodimer
  clustered IgG-Ag:p-FCGRs = complex of p-FCGRs, Antigen:IgG
  p-FCGRs = any of FCGRIA:p-Y160,Y171-CD3G dimer, phospho-Fcgr2 (Fcgr2b)
  FCGRIA:p-Y160,Y171-CD3G dimer = complex of FCGR1A, p-Y160,Y171-CD3G dimer
  p-Y160,Y171-CD3G dimer = complex of 2 phospho-Cd3g
  phospho-Cd3g: with O4'-phospho-L-tyrosine at 160, O4'-phospho-L-tyrosine at 171
  phospho-Fcgr2 (Fcgr2b): with O4'-phospho-L-tyrosine at 288, O4'-phospho-L-tyrosine at 304
  Src family kinases (SFKs) = any of Src, Lyn, FGR, HCK, Fyn, YES1
Evidence (PubMed): 8258691, 8132624, 10684859, 9000504, 8327512, 11698501, 16921024, 7535819, 1372004, 7521687, 12508114, 8408660, 8405229, 10861086
Next: step 4

Step 4: Recruitment of SYK to phosphorylated ITAMs
clustered IgG-Ag:p-FCGRs [plasma membrane] + SYK [cytosol] => clustered IgG-Ag:p-FCGRs:SYK [plasma membrane]
Where:
  clustered IgG-Ag:p-FCGRs:SYK = complex of clustered IgG-Ag:p-FCGRs, SYK
Evidence (PubMed): 18021750, 7530449, 8862523, 8340414, 9314552, 8226994, 7522622, 18818202

Genes (115): A0A0G2JY98, A0A0G2JZS9, A0A0G2K980, A0A0G2K9Z5, A0A8I5Y4D3, A0A8I5Y662, A0A8I5Y735, A0A8I5Y7P7, A0A8I5Y817, A0A8I5Y846, A0A8I5Y9R1, A0A8I5Y9S1, A0A8I5YB87, A0A8I5ZMM5, A0A8I5ZN60, A0A8I5ZNF0, A0A8I5ZQ09, A0A8I5ZTK7, A0A8I5ZWR1, A0A8I6A2E5, A0A8I6A583, A0A8I6A6C3, A0A8I6A6W7, A0A8I6A8M8, A0A8I6A938, A0A8I6A9W1, A0A8I6AA60, A0A8I6AAX0, A0A8I6ACJ3, A0A8I6AD89, A0A8I6ADW6, A0A8I6AEB7, A0A8I6AEV5, A0A8I6AFL1, A0A8I6AH36, A0A8I6AHX0, A0A8I6AHX6, A0A8I6AI27, A0A8I6AI41, A0A8I6AIU4, A0A8I6AJ98, A0A8I6AJF8, A0A8I6AJQ0, A0A8I6AKH5, A0A8I6AKK2, A0A8I6ALW9, A0A8I6AM09, A0A8I6ANN1, A0A8I6ANR9, A0A8I6AP25, A0A8I6AUX9, A0A8I6B265, A0A8I6G2R9, A0A8I6G5H1, A0A8I6G8Z3, A0A8I6GB19, A0A8I6GB78, A0A8I6GB90, A0A8I6GC23, A0A8I6GE36, A0A8I6GHG7, A0A8I6GIW0, AABR07065781.1, AABR07065812.2, AABR07065813.1, Cd3g, D3ZC54, D3ZCD6, D3ZE08, D3ZMY4, D3ZPL2, D3ZWD9, ENSRNOG00000062685, ENSRNOG00000062820, ENSRNOG00000063341, ENSRNOG00000064041, ENSRNOG00000064085, ENSRNOG00000065690, ENSRNOG00000066926, ENSRNOG00000067643, ENSRNOG00000067679, ENSRNOG00000068499, ENSRNOG00000069940, ENSRNOG00000070159, ENSRNOG00000070192, ENSRNOG00000070415, ENSRNOG00000070810, F1LYF1, F1LYM5, F1LYU3, Fcgr1a, Fcgr2b, Fgr, Fyn, Hck, Ighl12, Ighl4, Ighv-ps3, Igkvl13, Iglc1, Igll1, LOC108349283, LOC120093169, Lyn, M0R692, M0R7Q2, M0RBD5, M0RCL7, M0RDZ5, M0RE02, P20759, P20762, Src, Syk, Yes1

Pathway: FCGR activation
Reactome R-RNO-2029481

Parent pathway: Fcgamma receptor (FCGR) dependent phagocytosis

Evidence (PubMed): 12488490, 18322649, 17050193